Pathway: Protein export - Clostridium acetobutylicum EA 2018
KEGG pathway cay03060
Organism: Clostridium acetobutylicum EA 2018 (Prokaryotes > Bacteria > Clostridia > Clostridium)
Derived from the reference map by orthology, which does not show that the pathway is active here.
Class: Genetic Information Processing > Folding, sorting and degradation

## Genes
- secY (CEA_G3118): preprotein translocase subunit SecY [K03076]
- secE (CEA_G3153): preprotein translocase subunit SecE [K03073]
- secG (CEA_G0725): preprotein translocase subunit SecG [K03075]
- secD (CEA_G2293): preprotein translocase subunit SecD [K03072]
- secF (CEA_G2292): preprotein translocase subunit SecF [K03074]
- yajC (CEA_G2297): preprotein translocase subunit YajC [K03210]
- CEA_G3743: putative inner membrane protein translocase component YidC [K03217]
- secA (CEA_G2854): preprotein translocase subunit SecA [K03070; EC 7.4.2.8]
- ffh (CEA_G1767): Signal recognition particle GTPase Ffh [K03106; EC 3.6.5.4]
- ftsY (CEA_G1765): Signal recognition particle GTPase, FtsY [K03110]
- CEA_G1773: Signal peptidase I [K03100; EC 3.4.21.89]
- sipS (CEA_G2655): Signal peptidase I [K03100; EC 3.4.21.89]
- lspA (CEA_G2129): Lipoprotein signal peptidase [K03101; EC 3.4.23.36]
